NAD(+) biosynthesis in Lacunisphaera limnophila

Class: Cofactor biosynthesis. Proteins placed by automatic annotation (unreviewed entries).

Sub-pathway: iminoaspartate from L-aspartate (oxidase route)
Step 1 of 1: L-aspartate oxidase (EC 1.4.3.16). Genes: nadB (Verru16b_01103, A0A1D8AT49)
  L-aspartate + O2 = iminosuccinate + H2O2 [RHEA:25876]

Sub-pathway: nicotinate D-ribonucleotide from quinolinate
Step 1 of 1: nicotinate-nucleotide diphosphorylase (carboxylating) (EC 2.4.2.19). Genes: nadC (Verru16b_01104, A0A1D8AT24)
  nicotinate beta-D-ribonucleotide + CO2 + diphosphate = quinolinate + 5-phospho-alpha-D-ribose 1-diphosphate + 2 H(+) [RHEA:12733]

Sub-pathway: deamido-NAD(+) from nicotinate D-ribonucleotide
Step 1 of 1: nicotinate-nucleotide adenylyltransferase (EC 2.7.7.18). Genes: nadD (Verru16b_01597, A0A1D8AUF9)
  nicotinate beta-D-ribonucleotide + ATP + H(+) = deamido-NAD(+) + diphosphate [RHEA:22860]

Sub-pathway: NAD(+) from deamido-NAD(+) (L-Gln route)
Step 1 of 1: NAD(+) synthase (glutamine-hydrolyzing) (EC 6.3.5.1). Genes: nadE (Verru16b_02904, A0A1D8AY51)
  deamido-NAD(+) + L-glutamine + ATP + H2O = L-glutamate + AMP + diphosphate + NAD(+) + H(+) [RHEA:24384]

Not placed at a step:
Other members. Genes: nadA (Verru16b_01105, A0A1D8AT20)
